Organism: Homo sapiens
Evidence: text mining, prediction, high-throughput screens or automatic expansion of pathway diagrams; not curated as such by hand

Text-mined or predicted regulation:
- GLI1 (Transcription activator GLI1) represses transcription of [this gene product] [TFactS, DoRothEA confidence D; PMID 18924150]
- Transcription factors without a cited paper, each regulates transcription of [this gene product]: ATF1, ESR2, ZNF589, ZNF766, ZNF83 [ReMap, DoRothEA confidence D]

Target: CCPG1
Identifier: Q9ULG6
Protein name: Cell cycle progression protein 1